Protein biosynthesis > ribosome biogenesis > large ribosomal subunit (LSU) > LSU proteome > component RPL26
Beta vulgaris, MapMan bin assignment (PLAZA 5.0)

Identifier: 17.1.2.1.26
Parent bin: Protein biosynthesis > ribosome biogenesis > large ribosomal subunit (LSU) > LSU proteome

Genes assigned to this bin (4):
EL10Ac6g15625, EL10Ac2g04525, EL10As5g23521, EL10Ac2g03387
